Fatty acid activation in Sciscionella marina DSM 45152
Subsystem of EMBL GEMs Sciscionella marina DSM 45152, a genome-scale metabolic model of Sciscionella marina DSM 45152. It holds 6 reactions and 9 genes.
The model file names no subsystems; reactions are grouped by the subsystem or pathway that their identifiers have in BiGG, VMH, KEGG or MetaCyc, so a group may be only a fragment of its pathway.

1. Fatty acid  CoA ligase  hexadecanoate, EC 6.2.1.3
   ATP + CoA + Hexadecanoate (n-C16:0) → AMP + Palmitoyl-CoA (n-C16:0CoA) + Diphosphate  (cytosol)
   Genes: WP_020494875.1 or WP_020494890.1 or WP_020494994.1 or WP_020495229.1 or WP_020496088.1 or WP_020496899.1 or WP_020502138.1 or WP_026197257.1

2. Fatty acid  CoA ligase  hexadecenoate
   ATP + CoA + Hexadecenoate (n-C16:1) → AMP + Hexadecenoyl-CoA (n-C16:1CoA) + Diphosphate  (cytosol)
   Genes: WP_020494890.1 or WP_020494994.1 or WP_020496088.1 or WP_020496899.1 or WP_020502138.1

3. Fatty acid  CoA ligase  octadecanoate, EC 6.2.1.3
   ATP + CoA + Octadecanoate (n-C18:0) → AMP + Diphosphate + Stearoyl-CoA (n-C18:0CoA)  (cytosol)
   Genes: WP_020494994.1

4. Fatty acid  CoA ligase  octadecenoate
   ATP + CoA + Octadecenoate (n-C18:1) → AMP + Octadecenoyl-CoA (n-C18:1CoA) + Diphosphate  (cytosol)
   Genes: WP_020494890.1 or WP_020494994.1 or WP_020496088.1 or WP_020496899.1 or WP_020498266.1 or WP_020502138.1

5. Fatty-acid--CoA ligase
   ATP + CoA + Arachidic acid → AMP + Diphosphate + Arachidyl coenzyme A  (cytosol)
   Genes: WP_020494994.1

6. Fatty-acid--CoA ligase (octanoate), EC 6.2.1.3
   ATP + CoA + Octanoate (n-C8:0) → AMP + Octanoyl-CoA (n-C8:0CoA) + Diphosphate  (cytosol)
   Genes: WP_020494994.1 or WP_026197257.1

Genes: WP_020494875.1, WP_020494890.1, WP_020494994.1, WP_020495229.1, WP_020496088.1, WP_020496899.1, WP_020502138.1, WP_026197257.1, WP_020498266.1